L-homocysteine biosynthesis in Pseudidiomarina sediminum

Class: Amino-acid biosynthesis. Proteins placed by automatic annotation (unreviewed entries).

Sub-pathway: L-homocysteine from S-adenosyl-L-homocysteine
Step 1 of 1: adenosylhomocysteinase (EC 3.13.2.1). Genes: ahcY (CWI80_04660, A0A432Z9L6)
  S-adenosyl-L-homocysteine + H2O = L-homocysteine + adenosine [RHEA:21708]
